D-ribose degradation in Marinomonas arctica

Class: Carbohydrate metabolism. Proteins placed by automatic annotation (unreviewed entries).

Sub-pathway: D-ribose 5-phosphate from beta-D-ribopyranose
Step 2 of 2: ribokinase (EC 2.7.1.15). Genes: rbsK (IBG28_13900, A0A7H1J2T0)
  D-ribose + ATP = D-ribose 5-phosphate + ADP + H(+) [RHEA:13697]
